Serpina3l
Organism: Rattus norvegicus (translated from human by orthology)
Identifier: P05544
Protein name: Serine protease inhibitor A3L

Regulation collected from pathway and interaction resources:
1. A6JAL2 acts on Serpina3l [HPRD, HPRD-phos, SPIKE; PMID 10209959, 10759471, 11317942, 9042371, 9261179, 9428387, 16189514]
2. A6JAL5 acts on Serpina3l [HPRD, HPRD-phos, SPIKE; PMID 10209959, 10759471, 11317942, 9042371, 9261179, 9428387, 16189514]
3. ENSRNOG00000069479 acts on Serpina3l [HPRD, HPRD-phos, SPIKE; PMID 10209959, 10759471, 11317942, 9042371, 9261179, 9428387, 16189514]
4. Klk1b3 acts on Serpina3l [HPRD, HPRD-phos, SPIKE; PMID 10209959, 10759471, 11317942, 9042371, 9261179, 9428387, 16189514]
5. Klk1c12 acts on Serpina3l [HPRD, HPRD-phos, SPIKE; PMID 10209959, 10759471, 11317942, 9042371, 9261179, 9428387, 16189514]
6. Klk1c2 acts on Serpina3l [HPRD, HPRD-phos, SPIKE; PMID 10209959, 10759471, 11317942, 9042371, 9261179, 9428387, 16189514]
7. Klk1c3 acts on Serpina3l [HPRD, HPRD-phos, SPIKE; PMID 10209959, 10759471, 11317942, 9042371, 9261179, 9428387, 16189514]
8. Klk1c4 acts on Serpina3l [HPRD, HPRD-phos, SPIKE; PMID 10209959, 10759471, 11317942, 9042371, 9261179, 9428387, 16189514]
9. Klk1c6 acts on Serpina3l [HPRD, HPRD-phos, SPIKE; PMID 10209959, 10759471, 11317942, 9042371, 9261179, 9428387, 16189514]
10. Klk1c9 acts on Serpina3l [HPRD, HPRD-phos, SPIKE; PMID 10209959, 10759471, 11317942, 9042371, 9261179, 9428387, 16189514]
11. Klk5l1 acts on Serpina3l [HPRD, HPRD-phos, SPIKE; PMID 10209959, 10759471, 11317942, 9042371, 9261179, 9428387, 16189514]
12. Erbb2 acts on Serpina3l [HPRD, PhosphoPoint; PMID 10829039]
13. Mmp1 acts on Serpina3l [HPRD, HPRD-phos; PMID 1311327]
14. Mmp1b acts on Serpina3l [HPRD, HPRD-phos; PMID 1311327]
15. Jun (Transcription factor Jun) inhibits (majority of sources) or activates Serpina3l [GEREDB, NFIRegulomeDB, SIGNOR, DoRothEA confidence D; PMID 10828073, 11027208, 16303762, 16565071]
16. A6KQK1 induces transcription of Serpina3l [ExTRI, NTNU.Curated; PMID 22246292]
17. Ctnnb1 induces transcription of Serpina3l [TFactS; PMID 12782598]
18. Foxj1 induces transcription of Serpina3l [ExTRI, NTNU.Curated; PMID 9096351]
19. Nfkb1 represses transcription of Serpina3l [DoRothEA-A, NFIRegulomeDB, PAZAR, RegNetwork, TRED, TRRUST, DoRothEA confidence A; PMID 11027208]
20. Ppard induces transcription of Serpina3l [ExTRI, GEREDB, NTNU.Curated; PMID 17461989]
21. Rela represses transcription of Serpina3l [TRRUST, DoRothEA confidence D; PMID 11027208]
22. Binding partners, no direction known: A6JM90 [HPRD, Lit-BM-17, SPIKE; PMID 14668352]; Adamts4 [HPRD, InnateDB; PMID 16099106]; App [HPRD, SPIKE; PMID 10048303, 2190106, 16189514]; Ctrb1 [HPRD, SPIKE; PMID 2435303, 16189514]; Ctsg [HINT, HPRD, SPIKE; PMID 15131125, 33961781, 10512690, 8849841, 9698370, 16189514]; Serpina3l [HINT, HPRD; PMID 2016749, 29760101, 31103428, 9521649, 14668352]